G1/S transition

Organism: Lupinus angustifolius
Source: Plant Reactome R-LAN-9640887

Inferred computationally, by protein orthology, from the curated rice pathway; names of forms and residue numbers follow that pathway's proteins.

Parent pathway: Mitosis
Sub-pathways:
- Assembly of pre-replication complex (followed by: Activation of pre-replication complex)
- Activation of pre-replication complex

Steps in order:

Reaction 1: Activation of E2F:DP complex
Equation: DP:E2F:RBR → DP:E2F + Homologues of Phospho-RBR1
Location: nucleoplasm
Catalysed by: Phospho-CDKA:CycD, cyclin-dependent protein serine/threonine kinase activity (EC 2.7.11.22)
Where:
  DP:E2F:RBR = complex of Homologues of DP transcription factor, E2F, Homologues of RBR1
  Homologues of DP transcription factor = any of LOC109330461, LOC109355574, LOC109325378
  E2F = any of Homologues of E2F1, LOC109327487
  Homologues of E2F1 = any of LOC109348300, LOC109325478, LOC109355267, LOC109357030, LOC109351738
  Homologues of RBR1 = any of LOC109352016, LOC109341317
  DP:E2F = complex of Homologues of DP transcription factor, E2F
  Homologues of Phospho-RBR1 = any of phospho-TanjilG_06665 (LOC109352016), phospho-TanjilG_22348 (LOC109341317)
  phospho-TanjilG_06665 (LOC109352016): with phosphorylated residue
  phospho-TanjilG_22348 (LOC109341317): with phosphorylated residue
  Phospho-CDKA:CycD = complex of CycD, Homologues of Phospho-CDKA-1
  CycD = any of Homologues of CycD2-1, Homologues of CycD3-2, Homologues of CycD4-1
  Homologues of CycD2-1 = any of LOC109349221, LOC109330452, LOC109333296, LOC109331514
  Homologues of CycD3-2 = any of LOC109332209, LOC109350117, LOC109326148, LOC109343880, LOC109341279, LOC109354995, LOC109346393, LOC109330463, LOC109336590
  Homologues of CycD4-1 = any of LOC109349154, LOC109332134, LOC109338344, LOC109332884, LOC109344522
  Homologues of Phospho-CDKA-1 = any of phospho-TanjilG_18109 (LOC109361469), phospho-TanjilG_09154 (LOC109350805), phospho-TanjilG_14377 (LOC109334861), phospho-TanjilG_27066 (LOC109329876)
  phospho-TanjilG_18109 (LOC109361469): with phosphorylated residue
  phospho-TanjilG_09154 (LOC109350805): with phosphorylated residue
  phospho-TanjilG_14377 (LOC109334861): with phosphorylated residue
  phospho-TanjilG_27066 (LOC109329876): with phosphorylated residue

Participating genes (sub-pathways included) (61): LOC109325282, LOC109325378, LOC109325478, LOC109326148, LOC109327487, LOC109329876, LOC109330166, LOC109330452, LOC109330461, LOC109330463, LOC109331346, LOC109331514, LOC109331732, LOC109332134, LOC109332209, LOC109332884, LOC109333296, LOC109333915, LOC109334861, LOC109335089, LOC109336174, LOC109336590, LOC109338344, LOC109338931, LOC109340229, LOC109341279, LOC109341317, LOC109343084, LOC109343382, LOC109343880, LOC109344082, LOC109344522, LOC109344583, LOC109346393, LOC109348300, LOC109348313, LOC109349154, LOC109349221, LOC109350117, LOC109350703, LOC109350805, LOC109351323, LOC109351738, LOC109352016, LOC109352522, LOC109353828, LOC109354995, LOC109355267, LOC109355574, LOC109356081, LOC109356684, LOC109357030, LOC109357127, LOC109357129, LOC109357776, LOC109359001, LOC109361469, LOC109362656, LOC109362809, LOC109362959, TanjilG_18166